# Vesicle trafficking > ER export trafficking > Coat protein II (COPII) coatomer machinery > coat protein complex > Sec23/24 cargo adaptor subcomplex > component Sec24

Organism: Utricularia gibba
Source: MapMan bin assignment (PLAZA 5.0)

Genes assigned to this bin (2):
- unitig_22.g5273
- unitig_61.g26202

Identifier: 22.1.1.1.3.2
Parent bin: Vesicle trafficking > ER export trafficking > Coat protein II (COPII) coatomer machinery > coat protein complex > Sec23/24 cargo adaptor subcomplex
